Protein biosynthesis > ribosome biogenesis > large ribosomal subunit (LSU) > LSU proteome > component RPL32
Ceratophyllum demersum, MapMan bin assignment (PLAZA 5.0)

Identifier: 17.1.2.1.33
Parent bin: Protein biosynthesis > ribosome biogenesis > large ribosomal subunit (LSU) > LSU proteome

Genes assigned to this bin (2):
- CDE02G3672
- CDE07G0591
